L-proline biosynthesis in Kangiella geojedonensis

Class: Amino-acid biosynthesis. Proteins placed by automatic annotation (unreviewed entries).

Sub-pathway: L-proline from L-glutamate 5-semialdehyde
Step 1 of 1: pyrroline-5-carboxylate reductase (EC 1.5.1.2). Genes: proC (TQ33_2136, A0A0F6RD81)
  L-proline + NAD(+) = (S)-1-pyrroline-5-carboxylate + NADH + 2 H(+) [RHEA:14105]
  L-proline + NADP(+) = (S)-1-pyrroline-5-carboxylate + NADPH + 2 H(+) [RHEA:14109]
